Ubiquinone biosynthesis in Polynucleobacter asymbioticus QLW-P1DMWA-1

Class: Cofactor biosynthesis. Proteins placed by automatic annotation (unreviewed entries).

Member: chorismate lyase (EC 4.1.3.40). Genes: ubiC (Pnuc_0658, A4SWL2)
  chorismate = 4-hydroxybenzoate + pyruvate [RHEA:16505]
Member: 2-methoxy-6-polyprenyl-1,4-benzoquinol methylase (EC 2.1.1.201); demethylmenaquinone methyltransferase (EC 2.1.1.163). Genes: ubiE (Pnuc_1897, A4T045)
  a 2-methoxy-6-(all-trans-polyprenyl)benzene-1,4-diol + S-adenosyl-L-methionine = a 5-methoxy-2-methyl-3-(all-trans-polyprenyl)benzene-1,4-diol + S-adenosyl-L-homocysteine + H(+) [RHEA:28286]
  a 2-demethylmenaquinol + S-adenosyl-L-methionine = a menaquinol + S-adenosyl-L-homocysteine + H(+) [RHEA:42640]
Member: 3-demethylubiquinol 3-O-methyltransferase (EC 2.1.1.64); 2-polyprenyl-6-hydroxyphenol methylase (EC 2.1.1.222). Genes: ubiG (Pnuc_0491, A4SW47)
  a 3-demethylubiquinol + S-adenosyl-L-methionine = a ubiquinol + S-adenosyl-L-homocysteine + H(+) [RHEA:44380]
  a 3-(all-trans-polyprenyl)benzene-1,2-diol + S-adenosyl-L-methionine = a 2-methoxy-6-(all-trans-polyprenyl)phenol + S-adenosyl-L-homocysteine + H(+) [RHEA:31411]
Other members. Genes: Pnuc_0141 (A4SV48), Pnuc_1874 (A4T022), Pnuc_1894 (A4T042), ubiJ (Pnuc_1895, A4T043), ubiK (Pnuc_1959, A4T0A7)
